Amino acids and related molecules in Virgibacillus alimentarius J18T
Subsystem of EMBL GEMs Virgibacillus alimentarius J18T, a genome-scale metabolic model of Virgibacillus alimentarius J18T. It holds 17 reactions and 13 genes.
The model file names no subsystems; reactions are grouped by the subsystem or pathway that their identifiers have in BiGG, VMH, KEGG or MetaCyc, so a group may be only a fragment of its pathway.

- N2-Acetyl-L-ornithine + H2O => Acetate + L Ornithine in the cytosol. Acetylornithine deacetylase (EC 3.5.1.14, 3.5.1.16), encoded by WP_029268850.1.
- Carbamoyl phosphate + L Ornithine <=> L-Citrulline + H+ + Phosphate in the cytosol. Ornithine carbamoyltransferase (EC 2.1.3.3), encoded by WP_029266301.1.
- 2-Oxoglutarate + L Ornithine => L-Glutamate + L-Glutamate 5-semialdehyde in the cytosol. Ornithine transaminase (EC 2.6.1.13), encoded by WP_029266994.1.
- L-Glutamate + 3-(Imidazol-4-yl)-2-oxopropyl phosphate => 2-Oxoglutarate + H+ + L-Histidinol phosphate in the cytosol. Histidinol phosphate transaminase (EC 2.6.1.9), encoded by WP_029267880.1.
- N2-Acetyl-L-ornithine + L-Glutamate <=> N-Acetyl-L-glutamate + L Ornithine in the cytosol. Ornithine transacetylase (EC 2.3.1.35), encoded by WP_029266307.1.
- L-Arginine + H2O => Urea + L Ornithine in the cytosol. Arginase (EC 3.5.3.1), encoded by WP_029269478.1.
- (R)-2,3-Dihydroxy-3-methylpentanoate => H2O + R 2 Oxo 3 methylpentanoate in the cytosol. Dihydroxy acid dehydratase  2 3 dihydroxy 3 methylpentanoate, no gene assigned.
- H2O + L-Isoleucine + Nicotinamide adenine dinucleotide <=> H+ + Nicotinamide adenine dinucleotide - reduced + Ammonium + R 2 Oxo 3 methylpentanoate in the cytosol. Isoleucine dehydrogenase (EC 1.4.1.20, 1.4.1.9), encoded by WP_029269846.1.
- Nicotinamide adenine dinucleotide + 3-Hydroxy-2-methylpropanoate => H+ + Nicotinamide adenine dinucleotide - reduced + 2R 2 Methyl 3 oxopropanoate in the cytosol. 3 hydroxyisobutyrate dehydrogenase, no gene assigned.
- L-Glutamine + 5-[(5-phospho-1-deoxyribulos-1-ylamino)methylideneamino]-1-(5-phosphoribosyl)imidazole-4-carboxamide => 5-Amino-1-(5-Phospho-D-ribosyl)imidazole-4-carboxamide + D-erythro-1-(Imidazol-4-yl)glycerol 3-phosphate + L-Glutamate + 2 H+ in the cytosol. Imidazole glycerol 3 phosphate synthase (EC 2.4.2.-, 4.1.3.-, 4.3.2.), encoded by WP_029269639.1.
- D-erythro-1-(Imidazol-4-yl)glycerol 3-phosphate + H+ => H2O + 3-(Imidazol-4-yl)-2-oxopropyl phosphate in the cytosol. Imidazoleglycerol phosphate dehydratase (EC 4.2.1.19), encoded by WP_029269635.1.
- Coenzyme A + Nicotinamide adenine dinucleotide + S Methylmalonate semialdehyde => CO2 + Nicotinamide adenine dinucleotide - reduced + Propanoyl-CoA in the cytosol. Methylmalonate semialdehyde dehydrogenase  acylating, encoded by WP_029266397.1.
- H+ + H2O + 1-(5-Phosphoribosyl)-AMP => 1-(5-Phosphoribosyl)-5-[(5-phosphoribosylamino)methylideneamino]imidazole-4-carboxamide in the cytosol. Phosphoribosyl AMP cyclohydrolase (EC 3.5.4.19), encoded by WP_029269641.1.
- O-Succinyl-L-homoserine + Methanethiol => H+ + L-Methionine + Succinate in the cytosol. O succinylhomoserine lyase  methanethiol (EC 4.2.99.9), no gene assigned.
- Hydrogen peroxide + L-Methionine => H2O + L Methionine S oxide in the cytosol. L methionine S oxide reductase  H2O2, encoded by WP_029271188.1.
- Reduced thioredoxin + L Methionine S oxide => H2O + L-Methionine + Oxidized thioredoxin in the cytosol. L methionine S oxide reductase  trdrd (EC 1.8.4.13, 1.8.4.14), encoded by WP_029271188.1.
- L-Cysteine + H2O => H+ + Hydrogen sulfide + Ammonium + Pyruvate in the cytosol. Tryptophanase  L cysteine (EC 4.4.1.1, 4.4.1.28, 4.4.1.8), encoded by WP_029266498.1.